Organism: Bos taurus

Receptors in cell-cell communication lists:
CD9 (CD9 antigen): listed by ConnectomeDB2025; inferred from the human pair; PMID 10518536
ITGA4: listed by ConnectomeDB2025; inferred from the human pair; PMID 21060781
ITGA6: listed by ConnectomeDB2025; inferred from the human pair; PMID 10518536, 9889149
ITGA9: listed by ConnectomeDB2025; inferred from the human pair; PMID 21060781
ITGB1 (Integrin beta-1): listed by ConnectomeDB2025; inferred from the human pair; PMID 10518536, 9889149
ITGB7: listed by ConnectomeDB2025; inferred from the human pair; PMID 21060781

Ligand: ADAM2
Protein name: Disintegrin and metalloproteinase domain-containing protein 2